Lipid IV(A) biosynthesis in Psittacicella gerlachiana

Class: Glycolipid biosynthesis. Proteins placed by automatic annotation (unreviewed entries).

Sub-pathway: lipid IV(A) from (3R)-3-hydroxytetradecanoyl-[acyl-carrier-protein] and UDP-N-acetyl-alpha-D-glucosamine
Step 1 of 6: acyl-[acyl-carrier-protein]--UDP-N-acetylglucosamine O-acyltransferase (EC 2.3.1.129). Genes: lpxA (CKF59_06840, A0A3A1Y4X5)
  a (3R)-hydroxyacyl-[ACP] + UDP-N-acetyl-alpha-D-glucosamine = a UDP-3-O-[(3R)-3-hydroxyacyl]-N-acetyl-alpha-D-glucosamine + holo-[ACP] [RHEA:67812]
Step 2 of 6: UDP-3-O-acyl-N-acetylglucosamine deacetylase (EC 3.5.1.108). Genes: lpxC (CKF59_06900, A0A3A1Y4X8)
  a UDP-3-O-[(3R)-3-hydroxyacyl]-N-acetyl-alpha-D-glucosamine + H2O = a UDP-3-O-[(3R)-3-hydroxyacyl]-alpha-D-glucosamine + acetate [RHEA:67816]
Step 6 of 6: tetraacyldisaccharide 4'-kinase (EC 2.7.1.130). Genes: lpxK (CKF59_01650, A0A3A1YJS0)
  a lipid A disaccharide + ATP = a lipid IVA + ADP + H(+) [RHEA:67840]
